# Alanine, aspartate and glutamate metabolism - Halorubrum salinarum
KEGG pathway hsai00250
Organism: Halorubrum salinarum (Prokaryotes > Archaea > Methanobacteriota > Halorubrum)
Genes are placed on KEGG's reference pathway by orthology. The organism may not use every step.
Class: Metabolism > Amino acid metabolism

[GABA (gamma-Aminobutyrate) shunt (module M00027, partly present)]
1) L-Glutamate => 4-Aminobutanoate. Reaction R00261. No gene is listed for this step.
2) 4-Aminobutanoate <=> Succinate semialdehyde. 4-Aminobutanoate + 2-Oxoglutarate <=> Succinate semialdehyde + L-Glutamate (R01648, EC 2.6.1.19). Catalysed by 4-aminobutyrate aminotransferase: HPS36_09355.
3) Succinate semialdehyde => Succinate. Succinate semialdehyde + NAD+ + H2O <=> Succinate + NADH + H+ (R00713, EC 1.2.1.16). Catalysed by succinate-semialdehyde dehydrogenase / glutarate-semialdehyde dehydrogenase: HPS36_12520. Alternatively: Succinate semialdehyde + NADP+ + H2O <=> Succinate + NADPH + H+ (R00714, EC 1.2.1.16, 1.2.1.79). Catalysed by succinate-semialdehyde dehydrogenase / glutarate-semialdehyde dehydrogenase: HPS36_12520.

[Further reactions]
  L-Glutamate <=> Ammonia + 2-Oxoglutarate. L-Glutamate + NAD+ + H2O <=> 2-Oxoglutarate + Ammonia + NADH + H+ (R00243, EC 1.4.1.3). Catalysed by glutamate dehydrogenase (NAD(P)+): HPS36_01080, HPS36_01330.
  L-Glutamate <=> Ammonia + 2-Oxoglutarate. L-Glutamate + NADP+ + H2O <=> 2-Oxoglutarate + Ammonia + NADPH + H+ (R00248, EC 1.4.1.3). Catalysed by glutamate dehydrogenase (NAD(P)+): HPS36_01080, HPS36_01330.
  L-Glutamate => L-Glutamine. ATP + L-Glutamate + Ammonia <=> ADP + Orthophosphate + L-Glutamine (R00253, EC 6.3.1.2). Catalysed by glutamine synthetase: glnA (HPS36_08420).
  L-Glutamine => Ammonia + L-Glutamate. L-Glutamine + H2O <=> L-Glutamate + Ammonia (R00256, EC 3.5.1.2, 6.3.5.5). Catalysed by carbamoyl-phosphate synthase large subunit: carB (HPS36_12685); carbamoyl-phosphate synthase small subunit: carA (HPS36_08695); phosphoribosylformylglycinamidine synthase subunit PurQ / glutaminase: purQ (HPS36_14115).
  L-Glutamine => Carbamoyl phosphate. 2 ATP + L-Glutamine + HCO3- + H2O <=> 2 ADP + Orthophosphate + L-Glutamate + Carbamoyl phosphate (R00575, EC 6.3.5.5). Catalysed by carbamoyl-phosphate synthase large subunit: carB; carbamoyl-phosphate synthase small subunit: carA.
  L-Glutamine => D-Glucosamine 6-phosphate. L-Glutamine + D-Fructose 6-phosphate <=> L-Glutamate + D-Glucosamine 6-phosphate (R00768, EC 2.6.1.16). Catalysed by glutamine---fructose-6-phosphate transaminase (isomerizing): glmS (HPS36_00205), glmS (HPS36_03855).
  L-Glutamine => 5-Phosphoribosylamine. 5-Phosphoribosylamine + Diphosphate + L-Glutamate <=> L-Glutamine + 5-Phospho-alpha-D-ribose 1-diphosphate + H2O (R01072, EC 2.4.2.14). Catalysed by amidophosphoribosyltransferase: purF (HPS36_13105).
  Pyruvate => L-Alanine. L-Alanine + NAD+ + H2O <=> Pyruvate + Ammonia + NADH + H+ (R00396, EC 1.4.1.1). Catalysed by alanine dehydrogenase: HPS36_04910.
  L-Alanine => Pyruvate. L-Alanine + Glyoxylate <=> Pyruvate + Glycine (R00369, EC 2.6.1.44). Catalysed by alanine-glyoxylate transaminase / serine-glyoxylate transaminase / serine-pyruvate transaminase: HPS36_14855.
  L-Aspartate <=> Oxaloacetate. L-Aspartate + 2-Oxoglutarate <=> Oxaloacetate + L-Glutamate (R00355, EC 2.6.1.1). Catalysed by aspartate aminotransferase: HPS36_01520, HPS36_13345.
  L-Aspartate => Oxaloacetate. L-Aspartate + H2O + Oxygen <=> Oxaloacetate + Ammonia + Hydrogen peroxide (R00357, EC 1.4.3.16). Catalysed by L-aspartate oxidase: HPS36_10605.
  L-Asparagine => L-Aspartate. L-Asparagine + H2O <=> L-Aspartate + Ammonia (R00485, EC 3.5.1.1). Catalysed by L-asparaginase: HPS36_09080; L-asparaginase / beta-aspartyl-peptidase: HPS36_08675.
  L-Aspartate <=> L-Asparagine. ATP + L-Aspartate + L-Glutamine + H2O <=> AMP + Diphosphate + L-Asparagine + L-Glutamate (R00578, EC 6.3.5.4). Catalysed by asparagine synthase (glutamine-hydrolysing): HPS36_03000.
  L-Aspartate => N6-(1,2-Dicarboxyethyl)-AMP. GTP + IMP + L-Aspartate <=> GDP + Orthophosphate + N6-(1,2-Dicarboxyethyl)-AMP (R01135, EC 6.3.4.4). Catalysed by adenylosuccinate synthase: HPS36_14365.
  N6-(1,2-Dicarboxyethyl)-AMP => Fumarate. N6-(1,2-Dicarboxyethyl)-AMP <=> Fumarate + AMP (R01083, EC 4.3.2.2). Catalysed by adenylosuccinate lyase: purB (HPS36_01760).
  L-Aspartate => N-Carbamoyl-L-aspartate. Carbamoyl phosphate + L-Aspartate <=> Orthophosphate + N-Carbamoyl-L-aspartate (R01397, EC 2.1.3.2). Catalysed by aspartate carbamoyltransferase catalytic subunit: pyrB (HPS36_13600); aspartate carbamoyltransferase regulatory subunit: HPS36_13595.
  L-Aspartate => N-(L-Arginino)succinate. ATP + L-Citrulline + L-Aspartate <=> AMP + Diphosphate + N-(L-Arginino)succinate (R01954, EC 6.3.4.5). Catalysed by argininosuccinate synthase: HPS36_07375.
  N-(L-Arginino)succinate => Fumarate. N-(L-Arginino)succinate <=> Fumarate + L-Arginine (R01086, EC 4.3.2.1). Catalysed by argininosuccinate lyase: argH (HPS36_07370).
